Ligand: SCGB3A2
Organism: Sus scrofa

Receptors in cell-cell communication lists:
MARCO: listed by ConnectomeDB2025; inferred from the human pair; PMID 12847263
SDC1: listed by ConnectomeDB2025; inferred from the human pair; PMID 30526845